Organism: Candidatus Koribacter versatilis Ellin345, genome GCF_000014005.1 (Acidobacteriota); 8 of 16 orthologous groups of one pathway present.

- RpoA, DNA-directed RNA polymerase, alpha subunit/40 kD subunit (COG0202): ACID345_RS06460 (WP_011522059.1, 368 aa)
- RpoB, DNA-directed RNA polymerase, beta subunit/140 kD subunit (COG0085): ACID345_RS24320 (WP_011525473.1, 1489 aa)
- RpoC, DNA-directed RNA polymerase, beta' subunit/160 kD subunit (COG0086): ACID345_RS24315 (WP_041857196.1, 1403 aa)
- RpoD, DNA-directed RNA polymerase, sigma subunit (sigma70/sigma32) (COG0568): ACID345_RS22335 (WP_011525093.1, 574 aa)
- RpoE, DNA-directed RNA polymerase specialized sigma subunit, sigma24 family (COG1595): ACID345_RS01505 (WP_011521101.1, 165 aa), ACID345_RS02685 (WP_011521332.1, 222 aa), ACID345_RS02785 (WP_011521352.1, 175 aa), ACID345_RS03000 (WP_011521394.1, 187 aa), ACID345_RS03065 (WP_011521407.1, 348 aa), ACID345_RS05270 (WP_083763676.1, 221 aa), ACID345_RS06910 (WP_011522146.1, 198 aa), ACID345_RS09155 (WP_011522590.1, 223 aa), ACID345_RS09220 (WP_011522603.1, 191 aa), ACID345_RS09350 (WP_011522628.1, 182 aa), ACID345_RS10810 (WP_011522902.1, 178 aa), ACID345_RS12820 (WP_011523288.1, 202 aa), ACID345_RS13885 (WP_011523495.1, 209 aa), ACID345_RS15905 (WP_011523882.1, 170 aa), ACID345_RS16165 (WP_011523932.1, 177 aa), ACID345_RS17825 (WP_228370666.1, 189 aa), ACID345_RS18165 (WP_011524312.1, 295 aa), ACID345_RS18980 (WP_266190031.1, 156 aa), ACID345_RS19210 (WP_041855891.1, 197 aa), ACID345_RS19325 (WP_041855895.1, 219 aa), ACID345_RS19940 (WP_011524649.1, 241 aa), ACID345_RS21015 (WP_228370686.1, 193 aa), ACID345_RS22860 (WP_148210233.1, 174 aa), ACID345_RS23160 (WP_049762022.1, 300 aa), ACID345_RS23555 (WP_011525324.1, 237 aa), ACID345_RS24415 (WP_011525484.1, 173 aa), ACID345_RS25540 (WP_011523298.1, 174 aa)
- RpoN, DNA-directed RNA polymerase specialized sigma subunit, sigma54 homolog (COG1508): ACID345_RS08525 (WP_011522465.1, 577 aa)
- RpoZ, DNA-directed RNA polymerase, subunit K/omega (COG1758): ACID345_RS19575 (WP_011524576.1, 77 aa)
- FliA, DNA-directed RNA polymerase specialized sigma subunit (COG1191): ACID345_RS08400 (WP_011522441.1, 262 aa)
Not found in this genome: RpoE (COG3343), RpoEps (COG5503), RpoF (COG1460), RPB5 (COG2012), RPB7 (COG1095), RPB9 (COG1594), RPB11 (COG1761), RPC10 (COG1996)

Pathway or system: RNA polymerase.
